UDP-N-acetyl-alpha-D-glucosamine biosynthesis in Veronia pacifica

Class: Nucleotide-sugar biosynthesis. Proteins placed by automatic annotation (unreviewed entries).

Sub-pathway: UDP-N-acetyl-alpha-D-glucosamine from N-acetyl-alpha-D-glucosamine 1-phosphate
Step 1 of 1: UDP-N-acetylglucosamine diphosphorylase (EC 2.7.7.23); glucosamine-1-phosphate N-acetyltransferase (EC 2.3.1.157). Genes: glmU (A8L45_14430, A0A1C3EFI1)
  N-acetyl-alpha-D-glucosamine 1-phosphate + UTP + H(+) = UDP-N-acetyl-alpha-D-glucosamine + diphosphate [RHEA:13509]
  alpha-D-glucosamine 1-phosphate + acetyl-CoA = N-acetyl-alpha-D-glucosamine 1-phosphate + CoA + H(+) [RHEA:13725]
